IMP biosynthesis via de novo pathway in Gluconacetobacter asukensis

Class: Purine metabolism. Proteins placed by automatic annotation (unreviewed entries).

Sub-pathway: IMP from 5-formamido-1-(5-phospho-D-ribosyl)imidazole-4-carboxamide
Step 1 of 1: IMP cyclohydrolase (EC 3.5.4.10); phosphoribosylaminoimidazolecarboxamide formyltransferase (EC 2.1.2.3). Genes: purH (HLH35_03955, A0A7W4NYW8)
  IMP + H2O = 5-formamido-1-(5-phospho-D-ribosyl)imidazole-4-carboxamide [RHEA:18445]
  (6R)-10-formyltetrahydrofolate + 5-amino-1-(5-phospho-beta-D-ribosyl)imidazole-4-carboxamide = 5-formamido-1-(5-phospho-D-ribosyl)imidazole-4-carboxamide + (6S)-5,6,7,8-tetrahydrofolate [RHEA:22192]

Sub-pathway: N(1)-(5-phospho-D-ribosyl)glycinamide from 5-phospho-alpha-D-ribose 1-diphosphate
Step 1 of 2: amidophosphoribosyltransferase (EC 2.4.2.14). Genes: purF (HLH35_02660, A0A7W4NYW7)
  5-phospho-beta-D-ribosylamine + L-glutamate + diphosphate = 5-phospho-alpha-D-ribose 1-diphosphate + L-glutamine + H2O [RHEA:14905]
Step 2 of 2: phosphoribosylamine--glycine ligase (EC 6.3.4.13). Genes: purD (HLH35_02700, A0A7W4IXV7)
  5-phospho-beta-D-ribosylamine + glycine + ATP = N(1)-(5-phospho-beta-D-ribosyl)glycinamide + ADP + phosphate + H(+) [RHEA:17453]

Sub-pathway: N(2)-formyl-N(1)-(5-phospho-D-ribosyl)glycinamide from N(1)-(5-phospho-D-ribosyl)glycinamide (10-formyl THF route)
Step 1 of 1: phosphoribosylglycinamide formyltransferase 1 (EC 2.1.2.2). Genes: purN (HLH35_11935, A0A7W4J1D4)
  N(1)-(5-phospho-beta-D-ribosyl)glycinamide + (6R)-10-formyltetrahydrofolate = N(2)-formyl-N(1)-(5-phospho-beta-D-ribosyl)glycinamide + (6S)-5,6,7,8-tetrahydrofolate + H(+) [RHEA:15053]

Sub-pathway: 5-amino-1-(5-phospho-D-ribosyl)imidazole from N(2)-formyl-N(1)-(5-phospho-D-ribosyl)glycinamide
Step 1 of 2: phosphoribosylformylglycinamidine synthase (EC 6.3.5.3). Genes: purS (HLH35_07290, A0A7W4IZK8), purL (HLH35_07275, A0A7W4IZN9)
  N(2)-formyl-N(1)-(5-phospho-beta-D-ribosyl)glycinamide + L-glutamine + ATP + H2O = 2-formamido-N(1)-(5-O-phospho-beta-D-ribosyl)acetamidine + L-glutamate + ADP + phosphate + H(+) [RHEA:17129]
Step 1 of 2: phosphoribosylformylglycinamidine synthase (EC 6.3.5.3); glutaminase (EC 3.5.1.2). Genes: purQ (HLH35_07280, A0A7W4IZS7)
  N(2)-formyl-N(1)-(5-phospho-beta-D-ribosyl)glycinamide + L-glutamine + ATP + H2O = 2-formamido-N(1)-(5-O-phospho-beta-D-ribosyl)acetamidine + L-glutamate + ADP + phosphate + H(+) [RHEA:17129]
  L-glutamine + H2O = L-glutamate + NH4(+) [RHEA:15889]
Step 2 of 2: phosphoribosylformylglycinamidine cyclo-ligase (EC 6.3.3.1). Genes: purM (HLH35_11940, A0A7W4J156)
  2-formamido-N(1)-(5-O-phospho-beta-D-ribosyl)acetamidine + ATP = 5-amino-1-(5-phospho-beta-D-ribosyl)imidazole + ADP + phosphate + H(+) [RHEA:23032]

Sub-pathway: 5-amino-1-(5-phospho-D-ribosyl)imidazole-4-carboxylate from 5-amino-1-(5-phospho-D-ribosyl)imidazole (N5-CAIR route)
Step 1 of 2: 5-(carboxyamino)imidazole ribonucleotide synthase (EC 6.3.4.18). Genes: purK (HLH35_07990, A0A7W4P1R8)
  5-amino-1-(5-phospho-beta-D-ribosyl)imidazole + hydrogencarbonate + ATP = 5-carboxyamino-1-(5-phospho-D-ribosyl)imidazole + ADP + phosphate + 2 H(+) [RHEA:19317]
Step 2 of 2: 5-(carboxyamino)imidazole ribonucleotide mutase (EC 5.4.99.18). Genes: purE (HLH35_07985, A0A7W4NZM4)
  5-carboxyamino-1-(5-phospho-D-ribosyl)imidazole + H(+) = 5-amino-1-(5-phospho-D-ribosyl)imidazole-4-carboxylate [RHEA:13193]

Sub-pathway: 5-amino-1-(5-phospho-D-ribosyl)imidazole-4-carboxamide from 5-amino-1-(5-phospho-D-ribosyl)imidazole-4-carboxylate
Step 1 of 2: phosphoribosylaminoimidazolesuccinocarboxamide synthase (EC 6.3.2.6). Genes: purC (HLH35_07295, A0A7W4NZE3)
  5-amino-1-(5-phospho-D-ribosyl)imidazole-4-carboxylate + L-aspartate + ATP = (2S)-2-[5-amino-1-(5-phospho-beta-D-ribosyl)imidazole-4-carboxamido]succinate + ADP + phosphate + 2 H(+) [RHEA:22628]
Step 2 of 2: adenylosuccinate lyase (EC 4.3.2.2). Genes: HLH35_07305 (A0A7W4P1M9)
  N(6)-(1,2-dicarboxyethyl)-AMP = fumarate + AMP [RHEA:16853]
  (2S)-2-[5-amino-1-(5-phospho-beta-D-ribosyl)imidazole-4-carboxamido]succinate = 5-amino-1-(5-phospho-beta-D-ribosyl)imidazole-4-carboxamide + fumarate [RHEA:23920]

Sub-pathway: formate from 10-formyl-5,6,7,8-tetrahydrofolate
Step 1 of 1: formyltetrahydrofolate deformylase (EC 3.5.1.10). Genes: purU (HLH35_04015, A0A7W4IYC7), purU (HLH35_04735, A0A7W4P157)
  (6R)-10-formyltetrahydrofolate + H2O = (6S)-5,6,7,8-tetrahydrofolate + formate + H(+) [RHEA:19833]
